Dimethyl Sulfoxide Electron Transfer (SMP0464331)

Organism: Parabacteroides sp. 20_3
Category: Metabolite Pathway / Metabolic
Propagated by homology from SMP0001906

Summary:
The pathway can start in various spots. First step in this case starts with NADH interacting with a menaquinone oxidoreductase resulting in the release of a NADH and a hydrogen Ion, at the same time in the inner membrane a menaquinone interacts with 2 electrons and 2 hydrogen ions thus releasing a menaquinol. This allows for 4 hydrogen ions to be transferred from the cytosol to the periplasmic space. The menaquinol then interacts with a dimethyl sulfoxide reductase resulting in the release of 2 hydrogen ion and 2 electrons. At the same time dimethyl sulfoxide and 2 hydrogen ions interact with the enzyme resulting in the release of a dimethyl sulfide and a water molecule, this reaction happening in the periplasmic space. The second set of reactions starts with a hydrogen interacting with a menaquinone oxidoreductase resulting in the release of two electrons being released into the inner membrane which then react with with 2 hydrogen ion and a menaquinone to produce a menaquinol. This menaquinol then reacts with a trimethylamine N-oxide reductase following the same steps as mentioned before. The third set of reactions starts with with formate interacting with a formate dehydrogenase-O resulting in a release of carbon dioxide and a hydrogen ion, this releases 2 electrons that interact with a menaquinone and two hydrogen ions. This releases a menaquinol which then reacts with a trimethylamine N-oxide reductase following the same steps as mentioned before

Compounds and other labels in the diagram:
4Fe-4S; Carbon dioxide; Dimethylsulfide; Dimethyl sulfoxide; Electron; Formic acid; Hydrogen Ion; Menaquinol 8; menaquinone-8; NAD; NADH; NAD  H+; Protein; Water